# Predicted complex OSGIN1-RPS6KA6-TUBA3E
Organism: Homo sapiens
Complex Portal accession: CPX-18426

Components:
1. TUBA3E (Tubulin alpha-3E chain, UniProt Q6PEY2)
2. OSGIN1 (Oxidative stress-induced growth inhibitor 1, UniProt Q9UJX0)
3. RPS6KA6 (Ribosomal protein S6 kinase alpha-6, UniProt Q9UK32)

hu.MAP: huMAP3_01607.1
Evidence: machine learning method evidence used in automatic assertion (ECO:0008004)